Clusters of the STRING functional association network
Organism: Capsicum annuum

2OG-Fe(II) oxygenase superfamily: T459_26140, T459_00825, T459_01529, T459_10488, T459_05469, T459_10489, T459_17488, T459_17485, T459_17480, T459_32365, T459_31505, T459_31504, T459_25297, T459_25299, T459_25506, T459_26080, T459_26134, T459_22420, T459_24052, T459_24053, T459_19023, T459_19027, T459_19258, T459_16952, T459_18004, T459_18002, T459_18000, T459_18339, T459_14026, T459_12004, T459_07290, T459_07424, T459_07835, T459_07850, T459_07844, T459_07846, T459_07837, T459_08710, T459_09373, T459_10490, T459_10486, T459_10487, T459_05238, T459_05249, T459_05237, T459_05257, T459_05265, T459_05264, T459_05377, T459_00664, T459_00692, T459_00849, T459_01523, T459_03218
2OG-Fe(II) oxygenase superfamily: T459_00825, T459_01529, T459_10488, T459_05469, T459_17488, T459_17485, T459_17480, T459_32365, T459_31505, T459_31504, T459_25297, T459_25299, T459_25506, T459_26134, T459_22420, T459_24052, T459_19023, T459_19027, T459_19258, T459_16952, T459_18004, T459_18002, T459_18000, T459_18339, T459_14026, T459_12004, T459_07290, T459_07424, T459_07835, T459_07850, T459_07844, T459_07846, T459_07837, T459_08710, T459_09373, T459_10490, T459_10486, T459_10487, T459_05238, T459_05237, T459_05257, T459_05265, T459_05264, T459_05377, T459_00664, T459_00692, T459_00849, T459_01523, T459_03218
2OG-Fe(II) oxygenase superfamily: T459_00825, T459_01529, T459_10488, T459_17488, T459_32365, T459_31505, T459_31504, T459_25297, T459_25299, T459_25506, T459_26134, T459_22420, T459_19023, T459_19027, T459_19258, T459_16952, T459_18004, T459_18002, T459_18000, T459_14026, T459_12004, T459_07290, T459_07424, T459_07850, T459_07846, T459_09373, T459_10490, T459_10486, T459_10487, T459_05237, T459_05257, T459_05265, T459_05264, T459_00664, T459_00692, T459_00849, T459_01523, T459_03218
S-glycoside biosynthetic process, and Non-haem dioxygenase in morphine synthesis N-terminal: T459_00825, T459_01529, T459_10488, T459_31505, T459_31504, T459_25299, T459_25506, T459_26134, T459_19023, T459_16952, T459_18004, T459_14026, T459_07424, T459_07850, T459_07846, T459_10490, T459_05237, T459_05265, T459_00849
S-glycoside biosynthetic process, and Non-haem dioxygenase in morphine synthesis N-terminal: T459_10488, T459_31505, T459_31504, T459_25299, T459_26134, T459_16952, T459_18004, T459_14026, T459_07424, T459_05265, T459_00849
S-glycoside biosynthetic process, and Non-haem dioxygenase in morphine synthesis N-terminal: T459_10488, T459_31505, T459_31504, T459_25299, T459_14026, T459_05265
S-glycoside biosynthetic process, and Non-haem dioxygenase in morphine synthesis N-terminal: T459_26134, T459_16952, T459_18004, T459_07424, T459_00849
S-glycoside biosynthetic process, and 2OG-Fe(II) oxygenase superfamily: T459_00825, T459_01529, T459_25506, T459_19023, T459_07850, T459_07846, T459_10490, T459_05237
2OG-Fe(II) oxygenase superfamily: T459_17488, T459_32365, T459_22420, T459_19027, T459_19258, T459_18002, T459_18000, T459_12004, T459_07290, T459_10486, T459_10487, T459_05257, T459_05264, T459_00664, T459_00692, T459_01523, T459_03218
Mixed, incl. Gibberellin 20-oxidase activity, and Centrosome localization: T459_32365, T459_19027, T459_19258, T459_18002, T459_18000, T459_12004, T459_07290, T459_10487, T459_00664, T459_00692, T459_01523, T459_03218
Mixed, incl. Gibberellin 20-oxidase activity, and S-glycoside biosynthetic process: T459_32365, T459_19258, T459_18000, T459_07290, T459_10487, T459_01523
2OG-Fe(II) oxygenase superfamily: T459_17488, T459_22420, T459_10486, T459_05257, T459_05264
Coumarin biosynthetic process, and S-glycoside biosynthetic process: T459_05469, T459_24052, T459_07844, T459_07837, T459_05377
Gibberellin 20-oxidase activity, and Non-haem dioxygenase in morphine synthesis N-terminal: T459_03216, T459_05247, T459_17714, T459_32367, T459_29350, T459_21801
Mixed, incl. S-glycoside biosynthetic process, and Coumarin biosynthetic process: T459_07833, T459_31510, T459_26135, T459_18480, T459_07847, T459_05261, T459_00828
Diterpenoid biosynthesis, and DNA methylase, C-5 cytosine-specific, active site: T459_22418, T459_22421, T459_24753, T459_28385, T459_27745, T459_00823, T459_00824, T459_14071, T459_05864, T459_09646, GA20ox1, T459_13526, T459_13543, T459_14025, T459_16637, T459_29819, T459_29910, T459_30572, T459_25052, T459_25791, T459_23222, T459_20453, T459_20483, T459_21037, T459_17009, T459_17479, T459_14234, T459_15262, T459_13139, T459_13294, T459_07834, T459_08757, T459_10670, T459_10843, T459_05130, T459_00831, T459_01307, T459_03141, T459_03731, T459_04035, T459_02744
Diterpenoid biosynthesis: T459_24753, T459_28385, T459_00823, T459_14071, T459_05864, GA20ox1, T459_13526, T459_29819, T459_25052, T459_25791, T459_23222, T459_20453, T459_20483, T459_21037, T459_17009, T459_17479, T459_14234, T459_15262, T459_13139, T459_10843, T459_05130, T459_00831, T459_01307, T459_03141, T459_04035, T459_02744
Diterpenoid biosynthesis: T459_28385, T459_00823, T459_05864, GA20ox1, T459_25052, T459_23222, T459_20453, T459_20483, T459_21037, T459_17009, T459_17479, T459_15262, T459_13139, T459_10843, T459_00831, T459_01307, T459_03141, T459_04035, T459_02744
Diterpenoid biosynthesis: T459_28385, T459_00823, GA20ox1, T459_23222, T459_17479, T459_15262, T459_10843, T459_01307, T459_04035, T459_02744
Gibberellin 3-beta-dioxygenase activity, and Diterpenoid biosynthesis: GA20ox1, T459_23222, T459_17479, T459_10843, T459_02744
Protein WVD2-like 5/6: T459_28819, T459_28840, T459_28832, T459_28852, T459_28955, T459_28975
Ent-kaurenoate oxidase activity, and Diterpenoid biosynthesis: T459_21037, T459_17009, T459_13139, T459_00831, T459_03141
Mixed, incl. DNA methylase, C-5 cytosine-specific, active site, and E3 ubiquitin-protein ligase ORTHRUS 1-5, first RING finger, HC subclass: T459_22418, T459_22421, T459_27745, T459_00824, T459_09646, T459_13543, T459_14025, T459_29910, T459_30572, T459_13294, T459_07834, T459_08757, T459_10670, T459_03731
Mixed, incl. Chromo domain, conserved site, and SET (Su(var)3-9, Enhancer-of-zeste, Trithorax) domain: T459_22418, T459_09646, T459_29910, T459_13294, T459_07834, T459_03731
Mixed, incl. Exonuclease, and Receptor-like protein kinase ANXUR1-like: T459_03324, T459_29625, T459_34076, T459_33377, T459_31757, T459_31756
L-tyrosine aminotransferase activity, and Non-haem dioxygenase in morphine synthesis N-terminal: T459_05250, T459_20208, T459_13550, T459_05252, T459_05248
2OG-Fe(II) oxygenase superfamily: T459_00829, T459_26339, T459_18003, T459_07828, T459_07839, T459_07842, T459_05239
Mixed, incl. Powdery mildew resistance protein, RPW8 domain, and Glutaredoxin subgroup: T459_03061, T459_09974, T459_13122, T459_20050, T459_31995, T459_31994, T459_13804, T459_13807
Mixed, incl. Isoamyl acetate-hydrolyzing esterase Iah1-like, and Megasporogenesis: T459_23440, T459_25590, T459_03386, T459_03464, T459_08382, T459_24979, T459_15212
Mixed, incl. Pollen exine formation, and ABC transporter A: T459_23173, T459_33049, T459_24638, T459_25077, T459_27065, T459_33797, T459_26918, T459_07260, T459_10149, T459_10216, T459_12072, T459_32850, T459_32847, T459_29691, T459_30392, T459_30680, T459_28359, T459_25370, Orf112a, T459_25449, T459_25385, T459_25898, T459_23665, T459_21342, T459_21736, T459_22153, T459_19547, T459_20586, T459_20852, T459_20944, T459_17719, T459_17718, T459_17720, T459_17721, T459_17890, T459_14274, T459_11736, T459_11845, T459_11849, T459_11848, T459_08143, T459_08142, Orf102a, T459_08805, T459_08895, T459_09318, T459_10151, T459_10201, T459_10202, T459_04080, T459_04865, T459_05735, T459_06872, T459_01293, T459_01942, T459_02423
Mixed, incl. Pollen exine formation, and Anther wall tapetum development: T459_23173, T459_24638, T459_25077, T459_27065, T459_26918, T459_07260, T459_10216, T459_12072, T459_32850, T459_32847, T459_29691, T459_30392, T459_30680, T459_28359, T459_25370, Orf112a, T459_25449, T459_25385, T459_25898, T459_23665, T459_21342, T459_21736, T459_20944, T459_14274, T459_11849, T459_11848, T459_08143, T459_08142, Orf102a, T459_08805, T459_09318, T459_04080, T459_04865, T459_05735, T459_06872, T459_01293, T459_02423
Mixed, incl. Pollen exine formation, and Anther wall tapetum development: T459_23173, T459_24638, T459_25077, T459_27065, T459_26918, T459_07260, T459_10216, T459_12072, T459_29691, T459_30392, T459_30680, T459_28359, Orf112a, T459_25449, T459_25385, T459_25898, T459_23665, T459_21342, T459_20944, T459_14274, T459_11849, T459_11848, Orf102a, T459_09318, T459_04080, T459_04865, T459_05735, T459_06872, T459_02423
Mixed, incl. Pollen exine formation, and Anther wall tapetum development: T459_23173, T459_24638, T459_25077, T459_07260, T459_10216, T459_12072, T459_30680, T459_28359, Orf112a, T459_25449, T459_25385, T459_25898, T459_23665, T459_21342, T459_14274, T459_11849, T459_11848, Orf102a, T459_09318, T459_04080, T459_04865, T459_05735, T459_06872, T459_02423
Mixed, incl. Pollen exine formation, and Anther wall tapetum development: T459_24638, T459_25077, T459_07260, T459_10216, T459_12072, T459_25385, T459_25898, T459_21342, T459_14274, T459_11849, T459_11848, T459_09318, T459_04080, T459_04865, T459_05735, T459_02423
Mixed, incl. Anther wall tapetum development, and FG-GAP repeat: T459_24638, T459_25077, T459_07260, T459_12072, T459_25898, T459_11849, T459_11848, T459_09318, T459_04865, T459_05735, T459_02423
Anther wall tapetum development, and Enoyl-(Acyl carrier protein) reductase: T459_24638, T459_07260, T459_11849, T459_11848, T459_05735
Sporopollenin biosynthetic process, and Response to arsenic-containing substance: T459_32850, T459_25370, T459_21736, T459_08805, T459_01293
ABC transporter A, and Protein of unknown function (DUF3675): T459_33049, T459_33797, T459_10149, T459_22153, T459_19547, T459_20586, T459_20852, T459_17719, T459_17718, T459_17720, T459_17721, T459_17890, T459_11736, T459_11845, T459_08895, T459_10151, T459_10201, T459_10202, T459_01942
ABC transporter A: T459_10149, T459_19547, T459_17719, T459_17718, T459_17720, T459_17721, T459_11845, T459_10151, T459_10201, T459_10202
ABC transporter A: T459_19547, T459_17719, T459_17718, T459_10201, T459_10202
